Dimethylallyl diphosphate biosynthesis in Thermobispora bispora DSM 43833

Class: Isoprenoid biosynthesis. Proteins placed by automatic annotation (unreviewed entries).

Sub-pathway: dimethylallyl diphosphate from (2E)-4-hydroxy-3-methylbutenyl diphosphate
Step 1 of 1: 4-hydroxy-3-methylbut-2-enyl diphosphate reductase (EC 1.17.7.4). Genes: ispH (Tbis_3065, D6Y7P9)
  isopentenyl diphosphate + 2 oxidized [2Fe-2S]-[ferredoxin] + H2O = (2E)-4-hydroxy-3-methylbut-2-enyl diphosphate + 2 reduced [2Fe-2S]-[ferredoxin] + 2 H(+) [RHEA:24488]
  dimethylallyl diphosphate + 2 oxidized [2Fe-2S]-[ferredoxin] + H2O = (2E)-4-hydroxy-3-methylbut-2-enyl diphosphate + 2 reduced [2Fe-2S]-[ferredoxin] + 2 H(+) [RHEA:24825]

Sub-pathway: dimethylallyl diphosphate from isopentenyl diphosphate
Step 1 of 1: isopentenyl-diphosphate Delta-isomerase (EC 5.3.3.2). Genes: idi (Tbis_3569, D6YAK4)
  isopentenyl diphosphate = dimethylallyl diphosphate [RHEA:23284]
